XMP biosynthesis via de novo pathway in Mycolicibacterium brumae

Class: Purine metabolism. Proteins placed by automatic annotation (unreviewed entries).

Sub-pathway: XMP from IMP
Step 1 of 1: IMP dehydrogenase (EC 1.1.1.205). Genes: guaB (CQY22_009305, A0A2G5PB56)
  IMP + NAD(+) + H2O = XMP + NADH + H(+) [RHEA:11708]
